Terpenoid backbone biosynthesis in Scytonema hofmanni UTEX 2349
Subsystem of EMBL GEMs Scytonema hofmanni UTEX 2349, a genome-scale metabolic model of Scytonema hofmanni UTEX 2349. It holds 3 reactions and 2 genes.
The model file names no subsystems; reactions are grouped by the subsystem or pathway that their identifiers have in BiGG, VMH, KEGG or MetaCyc, so a group may be only a fragment of its pathway.

1. 2C-methyl-D-erythritol 2,4 cyclodiphosphate dehydratase (MECDPDH_syn)
   2-C-methyl-D-erythritol 2,4-cyclodiphosphate + Nicotinamide adenine dinucleotide phosphate - reduced -> 1-hydroxy-2-methyl-2-(E)-butenyl 4-diphosphate + H2O + Nicotinamide adenine dinucleotide phosphate  (cytosol)
   Genes: WP_029633391.1

2. 1-hydroxy-2-methyl-2-(E)-butenyl 4-diphosphate reductase (dmpp) (DMPPS_syn), EC 1.17.1.2
   H+ + 1-hydroxy-2-methyl-2-(E)-butenyl 4-diphosphate + Nicotinamide adenine dinucleotide phosphate - reduced -> Dimethylallyl diphosphate + H2O + Nicotinamide adenine dinucleotide phosphate  (cytosol)
   Genes: WP_029635578.1

3. 1-hydroxy-2-methyl-2-(E)-butenyl 4-diphosphate reductase (ipdp) (IPDPS_syn), EC 1.17.1.2
   H+ + 1-hydroxy-2-methyl-2-(E)-butenyl 4-diphosphate + Nicotinamide adenine dinucleotide phosphate - reduced -> H2O + Isopentenyl diphosphate + Nicotinamide adenine dinucleotide phosphate  (cytosol)
   Genes: WP_029635578.1